AMP biosynthesis via de novo pathway in Marinomonas pollencensis

Class: Purine metabolism. Proteins placed by automatic annotation (unreviewed entries).

Sub-pathway: AMP from IMP
Step 1 of 2: adenylosuccinate synthase (EC 6.3.4.4). Genes: purA (DFP81_11357, A0A3E0DG26)
  IMP + L-aspartate + GTP = N(6)-(1,2-dicarboxyethyl)-AMP + GDP + phosphate + 2 H(+) [RHEA:15753]
Step 2 of 2: adenylosuccinate lyase (EC 4.3.2.2). Genes: DFP81_101334 (A0A3E0DTQ4)
  N(6)-(1,2-dicarboxyethyl)-AMP = fumarate + AMP [RHEA:16853]
  (2S)-2-[5-amino-1-(5-phospho-beta-D-ribosyl)imidazole-4-carboxamido]succinate = 5-amino-1-(5-phospho-beta-D-ribosyl)imidazole-4-carboxamide + fumarate [RHEA:23920]
